Pathway: Tryptophan metabolism - Rhodanobacter glycinis
KEGG pathway rgl00380
Organism: Rhodanobacter glycinis (Prokaryotes > Bacteria > other Gammaproteobacteria > Rhodanobacter)
Projected from a reference pathway through KEGG orthologs, so not all of it need apply to this organism.
Only part of this genome's gene assignments is listed here.
Class: Metabolism > Amino acid metabolism

## Reactions
* L-Tryptophan => L-Formylkynurenine. L-Tryptophan + Oxygen <=> L-Formylkynurenine (R00678, EC 1.13.11.11). Catalysed by tryptophan 2,3-dioxygenase: CS053_16070.
* 3-Hydroxy-L-kynurenine => 3-Hydroxyanthranilate. 3-Hydroxy-L-kynurenine + H2O <=> 3-Hydroxyanthranilate + L-Alanine (R02668, EC 3.7.1.3). Catalysed by kynureninase: kynU (CS053_06245).
* 2-Aminomuconate semialdehyde => 2-Aminomuconate. 2-Aminomuconate semialdehyde + NAD+ + H2O <=> 2-Aminomuconate + H+ + NADH (R03889, EC 1.2.1.32). Catalysed by aminomuconate-semialdehyde/2-hydroxymuconate-6-semialdehyde dehydrogenase: CS053_06000.
* L-Formylkynurenine => Formylanthranilate. L-Formylkynurenine + H2O <=> Formylanthranilate + L-Alanine (R03936, EC 3.7.1.3). Catalysed by kynureninase: kynU.
* L-Kynurenine => Anthranilate. L-Kynurenine + H2O <=> Anthranilate + L-Alanine (R00987, EC 3.7.1.3). Catalysed by kynureninase: kynU.
* 2-Oxoadipate => Glutaryl-CoA. 2-Oxoadipate + CoA + NAD+ <=> Glutaryl-CoA + CO2 + NADH + H+ (R01933, EC 1.2.1.-). Catalysed by dihydrolipoyl dehydrogenase: lpdA (CS053_03245), lpdA (CS053_09385); 2-oxoglutarate dehydrogenase E2 component (dihydrolipoamide succinyltransferase): odhB (CS053_09390).
* Glutaryl-CoA => Crotonoyl-CoA. Glutaryl-CoA + Electron-transferring flavoprotein <=> Crotonoyl-CoA + Reduced electron-transferring flavoprotein + CO2 (R02488, EC 1.3.8.6). Catalysed by glutaryl-CoA dehydrogenase: CS053_08115.
* Crotonoyl-CoA => (S)-3-Hydroxybutanoyl-CoA. (S)-3-Hydroxybutanoyl-CoA <=> Crotonoyl-CoA + H2O (R03026, EC 4.2.1.17). Catalysed by 3-hydroxyacyl-CoA dehydrogenase / enoyl-CoA hydratase / 3-hydroxybutyryl-CoA epimerase: CS053_14030.
* (S)-3-Hydroxybutanoyl-CoA => Acetoacetyl-CoA. (S)-3-Hydroxybutanoyl-CoA + NAD+ <=> Acetoacetyl-CoA + NADH + H+ (R01975, EC 1.1.1.35). Catalysed by 3-hydroxyacyl-CoA dehydrogenase / enoyl-CoA hydratase / 3-hydroxybutyryl-CoA epimerase: CS053_14030.
* Acetoacetyl-CoA => Acetyl-CoA. 2 Acetyl-CoA <=> CoA + Acetoacetyl-CoA (R00238, EC 2.3.1.9). Catalysed by acetyl-CoA C-acetyltransferase: CS053_01840, CS053_01880, CS053_06355, CS053_14025, CS053_18255.
